One subsystem of EMBL GEMs Opitutus terrae PB90 1, a genome-scale metabolic model of Opitutus terrae PB90 1: 3 reactions and 1 gene.
The model file names no subsystems; reactions are grouped by the subsystem or pathway that their identifiers have in BiGG, VMH, KEGG or MetaCyc, so a group may be only a fragment of its pathway.

reaction | equation | compartment | EC | gene rule | PMID
Mannase | H2O + Mannotetraose → D-Mannose + Mannotriose (beta-1,4) | cytosol | - | WP_012375133.1 | -
Mannase | H2O + Mannotriose (beta-1,4) → D-Mannose + Mannobiose (beta-1,4) | cytosol | - | WP_012375133.1 | -
Mannase | H2O + Mannobiose (beta-1,4) → 2 D-Mannose | cytosol | - | WP_012375133.1 | -

Subsystem: Mannan Metabolism